# Araha.30886s0003 targets

Organism: Arabidopsis halleri
Source: PlantRegMap
Method: promoter motif matches that lie in conserved elements or pass the FunTFBS conservation filter

Targets with a functional binding site (FunTFBS) (63):
Araha.69001s0001, Araha.0265s0001, Araha.12075s0002, Araha.14933s0008, Araha.34834s0006, Araha.23250s0002, Araha.18996s0001, Araha.1474s0007, Araha.12666s0020, Araha.14704s0002, Araha.16776s0002, Araha.11630s0005, Araha.0028s0012, Araha.2415s0005, Araha.1654s0005, Araha.9462s0004, Araha.5052s0037, Araha.30022s0004, Araha.19411s0001, Araha.28740s0003, Araha.31003s0002, Araha.15883s0002, Araha.24867s0012, Araha.41373s0002, Araha.7283s0002,
Araha.23239s0002, Araha.23444s0006, Araha.1101s0008, Araha.29100s0003, Araha.1871s0004, Araha.1826s0003, Araha.35580s0002, Araha.20049s0003, Araha.0626s0007, Araha.23444s0005, Araha.4747s0013, Araha.1744s0006, Araha.1435s0001, Araha.17389s0001, Araha.0602s0014, Araha.1906s0002, Araha.24043s0001, Araha.15483s0005, Araha.53482s0002, Araha.1084s0014, Araha.3691s0003, Araha.14813s0004, Araha.8490s0006, Araha.11756s0236, Araha.2163s0002,
Araha.0722s0001, Araha.18444s0003, Araha.7989s0003, Araha.10593s0001, Araha.11630s0006, Araha.5406s0003, Araha.7575s0001, Araha.13532s0012, Araha.6929s0002, Araha.8792s0001, Araha.12732s0003, Araha.22999s0004, Araha.6174s0028

Targets with a motif in a conserved element (103):
Araha.0098s0001, Araha.0098s0002, Araha.0321s0006, Araha.0391s0007, Araha.0503s0010, Araha.0602s0025, Araha.0626s0008, Araha.0722s0004, Araha.0881s0016, Araha.0971s0021, Araha.10310s0007, Araha.10586s0005, Araha.10789s0009, Araha.11265s0002, Araha.1138s0014, Araha.1138s0015, Araha.1138s0024, Araha.1138s0030, Araha.1145s0004, Araha.1159s0010, Araha.1164s0012, Araha.12581s0004, Araha.12776s0003, Araha.12977s0007, Araha.13055s0001,
Araha.13291s0007, Araha.13516s0010, Araha.13516s0018, Araha.14088s0007, Araha.1503s0014, Araha.15447s0005, Araha.15609s0001, Araha.15627s0013, Araha.1602s0001, Araha.1610s0014, Araha.1612s0021, Araha.1615s0012, Araha.16804s0016, Araha.17303s0001, Araha.18525s0001, Araha.1854s0009, Araha.1857s0001, Araha.19286s0002, Araha.2163s0008, Araha.2214s0010, Araha.2296s0009, Araha.2321s0007, Araha.24854s0001, Araha.25486s0001, Araha.25971s0004,
Araha.26432s0002, Araha.26638s0002, Araha.2756s0001, Araha.2760s0002, Araha.2779s0008, Araha.29128s0003, Araha.29924s0003, Araha.3034s0045, Araha.3105s0044, Araha.3147s0012, Araha.32204s0002, Araha.3284s0022, Araha.3353s0003, Araha.3353s0004, Araha.33615s0001, Araha.35000s0002, Araha.35014s0003, Araha.35397s0002, Araha.3806s0018, Araha.38495s0002, Araha.39200s0005, Araha.4262s0012, Araha.4309s0005, Araha.4414s0021, Araha.4590s0004,
Araha.4629s0011, Araha.4629s0012, Araha.48675s0012, Araha.5020s0003, Araha.50753s0004, Araha.5150s0003, Araha.5372s0002, Araha.5498s0015, Araha.5715s0016, Araha.5855s0005, Araha.5892s0002, Araha.6102s0001, Araha.6308s0005, Araha.6424s0018, Araha.6616s0006, Araha.6837s0006, Araha.6840s0001, Araha.7283s0008, Araha.7283s0009, Araha.7562s0003, Araha.7837s0023, Araha.8372s0001, Araha.8671s0005, Araha.8755s0004, Araha.9570s0012,
Araha.9585s0004, Araha.9764s0015, Araha.9941s0009
